A KEGG organism pathway
Organism: Staphylococcus hominis (Prokaryotes > Bacteria > Bacilli > Staphylococcus)
Genes are placed on KEGG's reference pathway by orthology. The organism may not use every step.

Reaction sequence 1 (genes listed for only part of it)
1. L-Aspartate => 4-Phospho-L-aspartate. ATP + L-Aspartate <=> ADP + 4-Phospho-L-aspartate (R00480, EC 2.7.2.4). Catalysed by aspartate kinase: EGX58_11210.
2. 4-Phospho-L-aspartate => L-Aspartate 4-semialdehyde. L-Aspartate 4-semialdehyde + Orthophosphate + NADP+ <=> 4-Phospho-L-aspartate + NADPH + H+ (R02291, EC 1.2.1.11). Catalysed by aspartate-semialdehyde dehydrogenase: EGX58_10920.
3. L-Aspartate 4-semialdehyde <=> L-Homoserine. L-Homoserine + NAD+ <=> L-Aspartate 4-semialdehyde + NADH + H+ (R01773, EC 1.1.1.3). Catalysed by homoserine dehydrogenase: EGX58_11205. Alternatively: L-Homoserine + NADP+ <=> L-Aspartate 4-semialdehyde + NADPH + H+ (R01775, EC 1.1.1.3). Catalysed by homoserine dehydrogenase: EGX58_11205.
4. L-Homoserine <=> O-Succinyl-L-homoserine. Succinyl-CoA + L-Homoserine <=> CoA + O-Succinyl-L-homoserine (R01777, EC 2.3.1.46). Catalysed by homoserine O-acetyltransferase/O-succinyltransferase: EGX58_04425.
5. O-Succinyl-L-homoserine => L-Cystathionine. O-Succinyl-L-homoserine + L-Cysteine <=> L-Cystathionine + Succinate (R03260, EC 2.5.1.48). Catalysed by cystathionine gamma-synthase: EGX58_04260.
6. From the product of step 3: L-Homoserine => O-Phospho-L-homoserine. Reaction R01771. No gene is listed for this step.
7. O-Phospho-L-homoserine => L-Cystathionine. Reaction R13363. No gene is listed for this step.
8. L-Cystathionine => L-Homocysteine. L-Cystathionine + H2O <=> L-Homocysteine + Ammonia + Pyruvate (R01286, EC 4.4.1.13). Catalysed by cysteine-S-conjugate beta-lyase: EGX58_04265; cysteine-S-conjugate beta-lyase: EGX58_04995.
9. L-Homocysteine => L-Methionine. 5-Methyltetrahydrofolate + L-Homocysteine <=> Tetrahydrofolate + L-Methionine (R00946, EC 2.1.1.13). Catalysed by methionine synthase / methylenetetrahydrofolate reductase (NADH): EGX58_04270. Alternatively: 5-Methyltetrahydropteroyltri-L-glutamate + L-Homocysteine <=> Tetrahydropteroyltri-L-glutamate + L-Methionine (R04405, EC 2.1.1.14). Catalysed by 5-methyltetrahydropteroyltriglutamate--homocysteine methyltransferase: metE (EGX58_04275).

Reaction sequence 2
1. L-Serine <=> O-Acetyl-L-serine. L-Serine + Acetyl-CoA <=> O-Acetyl-L-serine + CoA (R00586, EC 2.3.1.30). Catalysed by serine O-acetyltransferase: cysE (EGX58_03640).
2. O-Acetyl-L-serine + Hydrogen sulfide => L-Cysteine. O-Acetyl-L-serine + Hydrogen sulfide <=> L-Cysteine + Acetate (R00897, EC 2.5.1.47). Catalysed by cysteine synthase: cysK (EGX58_03800).

Reaction sequence 3 (genes listed for only part of it)
1. L-Methionine => S-Adenosyl-L-methionine. Orthophosphate + Diphosphate + S-Adenosyl-L-methionine <=> ATP + L-Methionine + H2O (R00177, EC 2.5.1.6). Catalysed by S-adenosylmethionine synthetase: EGX58_09195.
2. S-Adenosyl-L-methionine => S-Adenosyl-L-homocysteine. Reaction R10404. No gene is listed for this step.
3. S-Adenosyl-L-homocysteine => S-Ribosyl-L-homocysteine. S-Adenosyl-L-homocysteine + H2O <=> S-Ribosyl-L-homocysteine + Adenine (R00194, EC 3.2.2.9). Catalysed by adenosylhomocysteine nucleosidase: EGX58_10010.
4. S-Ribosyl-L-homocysteine => L-Homocysteine. S-Ribosyl-L-homocysteine <=> (S)-4,5-Dihydroxypentane-2,3-dione + L-Homocysteine (R01291, EC 4.4.1.21). Catalysed by S-ribosylhomocysteine lyase: EGX58_07955.
5. L-Homocysteine => L-Cystathionine. O-Acetyl-L-serine + L-Homocysteine <=> L-Cystathionine + Acetate (R10305, EC 2.5.1.134). Catalysed by cystathionine beta-synthase (O-acetyl-L-serine): EGX58_04085.
6. L-Cystathionine <=> L-Cysteine. L-Cystathionine + H2O <=> L-Cysteine + Ammonia + 2-Oxobutanoate (R01001, EC 4.4.1.1). Catalysed by cystathionine gamma-lyase / homocysteine desulfhydrase: EGX58_04080.

Further reactions
* 5'-Methylthioadenosine => 5-Methylthio-D-ribose. 5'-Methylthioadenosine + H2O <=> Adenine + 5-Methylthio-D-ribose (R01401, EC 3.2.2.9). Catalysed by adenosylhomocysteine nucleosidase: EGX58_10010.
* 5'-Methylthioadenosine => S-Methyl-5-thio-D-ribose 1-phosphate. 5'-Methylthioadenosine + Orthophosphate <=> Adenine + S-Methyl-5-thio-D-ribose 1-phosphate (R01402, EC 2.4.2.28). Catalysed by purine-nucleoside/S-methyl-5'-thioadenosine phosphorylase / adenosine deaminase: pgeF (EGX58_00850).
* 4-Methylthio-2-oxobutanoic acid <=> L-Methionine. L-Glutamine + 4-Methylthio-2-oxobutanoic acid <=> 2-Oxoglutaramate + L-Methionine (R12507, EC 2.6.1.117). Catalysed by L-glutamine---4-(methylsulfanyl)-2-oxobutanoate aminotransferase: EGX58_06070.
* L-Homoserine => O-Acetyl-L-homoserine. Acetyl-CoA + L-Homoserine <=> CoA + O-Acetyl-L-homoserine (R01776, EC 2.3.1.31). Catalysed by homoserine O-acetyltransferase/O-succinyltransferase: EGX58_04425.
* O-Acetyl-L-homoserine => L-Homocysteine. O-Acetyl-L-homoserine + Thiosulfate + Thioredoxin + H+ <=> L-Homocysteine + Sulfite + Thioredoxin disulfide + Acetate (R02026). Catalysed by cystathionine gamma-synthase: EGX58_04260.
* O-Acetyl-L-homoserine => L-Cystathionine. O-Acetyl-L-homoserine + L-Cysteine <=> L-Cystathionine + Acetate (R03217, EC 2.5.1.48). Catalysed by cystathionine gamma-synthase: EGX58_04260.
* O-Succinyl-L-homoserine => 2-Oxobutanoate. O-Succinyl-L-homoserine + H2O <=> 2-Oxobutanoate + Succinate + Ammonia (R00999, EC 2.5.1.48). Catalysed by cystathionine gamma-synthase: EGX58_04260.
* 2-Oxobutanoate <=> (S)-2-Aminobutanoate. (S)-2-Aminobutanoate + 2-Oxoglutarate <=> 2-Oxobutanoate + L-Glutamate (R10991, EC 2.6.1.42). Catalysed by branched-chain amino acid aminotransferase: EGX58_03495.
* O-Succinyl-L-homoserine => L-Homocysteine. O-Succinyl-L-homoserine + Hydrogen sulfide <=> L-Homocysteine + Succinate (R01288, EC 2.5.1.48). Catalysed by cystathionine gamma-synthase: EGX58_04260.
* L-Cysteine <=> Pyruvate. L-Cysteine + H2O <=> Hydrogen sulfide + Pyruvate + Ammonia (R00782, EC 4.4.1.1, 4.4.1.13). Catalysed by cysteine-S-conjugate beta-lyase: EGX58_04265; cysteine-S-conjugate beta-lyase: EGX58_04995; cystathionine gamma-lyase / homocysteine desulfhydrase: EGX58_04080.
* Mercaptopyruvate => 3-Mercaptolactate. 3-Mercaptolactate + NAD+ <=> Mercaptopyruvate + NADH + H+ (R03104, EC 1.1.1.27). Catalysed by L-lactate dehydrogenase: EGX58_06210.
* L-Cystine => Thiocysteine. L-Cystine + H2O <=> Pyruvate + Ammonia + Thiocysteine (R02408, EC 4.4.1.1, 4.4.1.13). Catalysed by cysteine-S-conjugate beta-lyase: EGX58_04265; cysteine-S-conjugate beta-lyase: EGX58_04995; cystathionine gamma-lyase / homocysteine desulfhydrase: EGX58_04080.
* L-Serine => Dehydroalanine. L-Serine <=> Dehydroalanine + H2O (R00590, EC 4.3.1.17). Catalysed by L-serine dehydratase: EGX58_06260, sdaAA (EGX58_06265).
* 3-Phosphonooxypyruvate <=> 3-Phospho-D-glycerate. 3-Phospho-D-glycerate + NAD+ <=> 3-Phosphonooxypyruvate + NADH + H+ (R01513, EC 1.1.1.95). Catalysed by D-3-phosphoglycerate dehydrogenase / 2-oxoglutarate reductase: EGX58_09465.
* O-Phospho-L-serine => L-Cysteine. O-Phospho-L-serine + Hydrogen sulfide <=> L-Cysteine + Orthophosphate (R07274, EC 2.5.1.47). Catalysed by cysteine synthase: cysK.
* L-Methionine S-oxide => L-Methionine. L-Methionine + Thioredoxin disulfide + H2O <=> L-Methionine S-oxide + Thioredoxin (R02025, EC 1.8.4.14). Catalysed by L-methionine (R)-S-oxide reductase: EGX58_09495.

Compounds on the reference map, across all species
S-Adenosyl-L-methionine; S-Adenosyl-L-homocysteine; Pyruvate; L-Alanine; L-Aspartate; Glutathione; Sulfate; L-Serine; L-Methionine; Sulfite; L-Cysteine; 2-Oxobutanoate; L-Homocysteine; 5'-Methylthioadenosine; 3-Phospho-D-glycerate; L-Homoserine; Hydrogen sulfide; Methanethiol; L-Aspartate 4-semialdehyde; L-Cystine; L-Cysteate; 3-Sulfino-L-alanine; D-Cysteine; Mercaptopyruvate; O-Acetyl-L-serine; O-Phospho-L-serine; O-Acetyl-L-homoserine; O-Succinyl-L-homoserine; S-Adenosylmethioninamine; 4-Methylthio-2-oxobutanoic acid; 1-Aminocyclopropane-1-carboxylate; L-Homocystine; Thiocysteine; Dehydroalanine; L-Cystathionine; (S)-2-Aminobutanoate; L-Methionine S-oxide; 4-Phospho-L-aspartate; 5-Methylthio-D-ribose; N-Formylmethionine; 3-Phosphonooxypyruvate; S-Inosyl-L-homocysteine; S-Ribosyl-L-homocysteine; S-Methyl-5-thio-D-ribose 1-phosphate; S-Methyl-5-thio-D-ribulose 1-phosphate; Nicotianamine; Aminoacyl-L-methionine; S-Glutathionyl-L-cysteine; 3-Sulfinylpyruvate; 3-Sulfopyruvate; 3-Mercaptolactate; S-Sulfo-L-cysteine; Ethylene; 3-(Methylthio)propanoate; Sulfur dioxide; 1-Deoxy-D-xylulose 5-phosphate; HSO3-; (S)-3-Sulfolactate; (2R)-3-Sulfolactate; 1,2-Dihydroxy-5-(methylthio)pent-1-en-3-one; 2,3-Diketo-5-methylthiopentyl-1-phosphate; 2-Hydroxy-3-keto-5-methylthiopentenyl-1-phosphate; N-Acyl-L-homoserine lactone; 5'-S-Methyl-5'-thioinosine; gamma-L-Glutamyl-L-2-aminobutyrate; Ophthalmate; S-Methyl-1-thio-D-xylulose 5-phosphate

Name of this pathway: Cysteine and methionine metabolism - Staphylococcus hominis
KEGG pathway shom00270
Class: Metabolism > Amino acid metabolism

Cysteine and methionine are sulfur-containing amino acids. Cysteine is synthesized from serine through different pathways in different organism groups. In bacteria and plants, cysteine is converted from serine (via acetylserine) by transfer of hydrogen sulfide. In animals, methionine-derived homocysteine is used as sulfur source and its condensation product with serine (cystathionine) is converted to cysteine. Cysteine is metabolized to pyruvate in multiple routes. Methionine is an essential amino acid, which animals cannot synthesize. In bacteria and plants, methionine is synthesized from aspartate. S-Adenosylmethionine (SAM), synthesized from methionine and ATP, is a methyl group donor in many important transfer reactions including DNA methylation for regulation of gene expression. SAM may also be used to regenerate methionine in the methionine salvage pathway.

Modules complete in this genome
* Cysteine biosynthesis, serine => cysteine (M00021)
* Methionine biosynthesis, aspartate => homoserine => methionine (M00017)

Related pathways
* Glycolysis / Gluconeogenesis; Alanine, aspartate and glutamate metabolism; Glycine, serine and threonine metabolism; Valine, leucine and isoleucine biosynthesis; Taurine and hypotaurine metabolism; Glutathione metabolism; Pyruvate metabolism; Propanoate metabolism; Pantothenate and CoA biosynthesis; Terpenoid backbone biosynthesis; Sulfur metabolism
